One subsystem of AGORA2 Weissella cibaria KACC 11862, a genome-scale metabolic model of Weissella cibaria KACC 11862, version 2.01: 3 reactions and 1 gene.

reaction | equation | compartment | EC | gene rule | PMID
Myo-Inositol 1-Phosphatase | H2O + 1D-myo-inositol 1-phosphate(2-) → myo-inositol + phosphate | cytosol | 3.1.3.25 | g.28337.CDS.1601 | -
Myo-Inositol 3-Phosphatase | H2O + 1D-myo-inositol 3-phosphate(2-) → myo-inositol + phosphate | cytosol | 3.1.3.25 | g.28337.CDS.1601 | -
Myo-Inositol 4-Phosphatase | H2O + 1D-myo-inositol 4-phosphate(2-) → myo-inositol + phosphate | cytosol | 3.1.3.25 | g.28337.CDS.1601 | -

Subsystem: Inositol phosphate metabolism